A KEGG organism pathway
Organism: Nannospalax galili (Upper Galilee mountains blind mole rat) (Eukaryotes > Animals > Mammals > Rodents)
Derived from the reference map by orthology, which does not show that the pathway is active here.

## Interactions and regulation (reference wiring, genes placed by orthology)
Sp1 binds Zbtb17.
Cebpa induces expression of Per2.
Lyl1 binds Tcf3.
Spi1 induces expression of Cd14, Itgam and Fcgr1a.
Rxra/Rxrb/Rxrg binds Pparg.
Sin3a binds Ncor1.
Nfkbiz binds Nfkb1/Rela.

## Genes
Hpgd (103745222): hydroxyprostaglandin dehydrogenase 15-(NAD) [K00069; EC 1.1.1.141]
Fut8 (103749280): fucosyltransferase 8 [K00717; EC 2.4.1.68]
103737354: neutrophil elastase-like [K01327; EC 3.4.21.37]
Plat (103749408): plasminogen activator, tissue type [K01343; EC 3.4.21.68]
Plau (103736932): plasminogen activator, urokinase [K01348; EC 3.4.21.73]
103732523: granzyme B-like [K01353; EC 3.4.21.79]
103739490: granzyme B-like [K01353; EC 3.4.21.79]
103744106: granzyme B-like [K01353; EC 3.4.21.79]
103751171: granzyme B-like [K01353; EC 3.4.21.79]
Mmp3 (103731587): matrix metallopeptidase 3 [K01394; EC 3.4.24.17]
Mmp9 (103751232): matrix metallopeptidase 9 [K01403; EC 3.4.24.35]
Wnt16 (103730604): Wnt family member 16 [K01558]
Bax (103743639): BCL2 associated X, apoptosis regulator [K02159]
Bcl2a1 (103726049): bcl-2-related protein A1 [K02162]
103729441: hematopoietic Bcl-2-related protein A1 [K02162]
Cdk9 (103727310): cyclin dependent kinase 9 [K02211; EC 2.7.11.22, 2.7.11.23]
Nfkb1 (103728077): nuclear factor kappa B subunit 1 [K02580]
Ngfr (103738367): nerve growth factor receptor [K02583]
Per2 (103733610): period circadian protein 2 [K02633]
Cd40 (103751235): CD40 molecule [K03160]
Traf1 (103734496): TNF receptor associated factor 1 [K03172]
Ntrk1 (103750263): neurotrophic receptor tyrosine kinase 1 [K03176; EC 2.7.10.1]
Etv6 (103737790): ETS variant 6 [K03211]
Polk (103736569): DNA polymerase kappa [K03511; EC 2.7.7.7]
Pdgfa (103748699): platelet derived growth factor subunit A [K04359]
Elk4 (103725949): ELK4, ETS transcription factor [K04376]
Myc (103743920): v-myc avian myelocytomatosis viral oncogene homolog [K04377]
Il1r2 (103744179): interleukin 1 receptor type 2 [K04387]
Tgfbr2 (103744639): transforming growth factor beta receptor 2 [K04388; EC 2.7.11.30]
Cd14 (103736047): CD14 molecule [K04391]
Gadd45b (103737285): growth arrest and DNA damage inducible beta [K04402]
Gadd45a (103743354): growth arrest and DNA damage inducible alpha [K04402]
Gadd45g (103751225): growth arrest and DNA damage inducible gamma [K04402]
Tp53 (103752115): tumor protein p53 [K04451]
Ddit3 (103742913): DNA damage inducible transcript 3 [K04452]
Max (103749276): MYC associated factor X [K04453]
Mef2c (103739124): myocyte enhancer factor 2C [K04454]
Bcl2l1 (103731080): BCL2 like 1 [K04570]
Ncor1 (103726371): nuclear receptor corepressor 1 [K04650]
Smad1 (103729405): mothers against decapentaplegic homolog 1 [K04676]
Sp1 (103738561): Sp1 transcription factor [K04684]
Atm (103731335): ATM serine/threonine kinase [K04728; EC 2.7.11.1]
Rela (103724994): RELA proto-oncogene, NF-kB subunit [K04735]
Il2rb (103748643): interleukin 2 receptor subunit beta [K05069]
Igf1r (103749467): insulin like growth factor 1 receptor [K05087; EC 2.7.10.1]
Csf1r (103747075): colony stimulating factor 1 receptor [K05090; EC 2.7.10.1]
Flt3 (103727235): fms related tyrosine kinase 3 [K05092; EC 2.7.10.1]
Flt1 (103727233): fms related tyrosine kinase 1 [K05096; EC 2.7.10.1]
Met (103737431): MET proto-oncogene, receptor tyrosine kinase [K05099; EC 2.7.10.1]
Gria3 (103734852): glutamate ionotropic receptor AMPA type subunit 3 [K05199]
Il6 (103740849): interleukin 6 [K05405]
Cd86 (103741969): CD86 molecule [K05413]
Csf2 (103747042): colony stimulating factor 2 [K05427]
Igf1 (103733723): insulin like growth factor 1 [K05459]
Ptk2 (103748419): protein tyrosine kinase 2 [K05725; EC 2.7.10.2]
Ptcra (103730807): pre T-cell antigen receptor alpha [K06056]
Hdac2 (103733778): histone deacetylase 2 [K06067; EC 3.5.1.98]
Hdac1 (103745919): histone deacetylase 1 [K06067; EC 3.5.1.98]
Itgam (103726316): integrin subunit alpha M [K06461]
Fcgr1a (103742641): high affinity immunoglobulin gamma Fc receptor I [K06498]
Prom1 (103728880): prominin 1 [K06532]
Tspan7 (103734143): tetraspanin 7 [K06571]
Itgb7 (103738472): integrin subunit beta 7 [K06590]
Cdkn2c (103733571): cyclin dependent kinase inhibitor 2C [K06622]
Cdkn1b (103737662): cyclin dependent kinase inhibitor 1B [K06624]
Cdkn1a (103739652): cyclin dependent kinase inhibitor 1A [K06625]
Ccna1 (103731982): cyclin A1 [K06627]
Ccna2 (103746957): cyclin A2 [K06627]
Mdm2 (103745079): MDM2 proto-oncogene [K06643; EC 2.3.2.27]
103726091: putative V-set and immunoglobulin domain-containing-like protein IGHV4OR15-8 [K06856]
103751925: putative V-set and immunoglobulin domain-containing-like protein IGHV4OR15-8 [K06856]
Foxo1 (103747066): forkhead box O1 [K07201]
Hhex (103747271): hematopoietically expressed homeobox [K08024]
Runx1 (103736431): runt related transcription factor 1 [K08367]
Rxra (103742823): retinoid X receptor alpha [K08524]
Rxrb (103739713): retinoid X receptor beta [K08525]
Rxrg (103746119): retinoid X receptor gamma [K08526]
Rara (103731122): retinoic acid receptor alpha [K08527]
Pparg (103751484): peroxisome proliferator activated receptor gamma [K08530]
Nr4a3 (103749083): nuclear receptor subfamily 4 group A member 3 [K08559]
Cdk14 (103725196): cyclin dependent kinase 14 [K08821; EC 2.7.11.22]
Bmp2k (103742618): BMP2 inducible kinase [K08854; EC 2.7.11.1]
Maf (103735977): MAF bZIP transcription factor [K09035]
Atf1 (103737960): activating transcription factor 1 [K09053]
Cebpa (103739150): CCAAT/enhancer binding protein alpha [K09055]
Tcf3 (103737314): transcription factor 3 [K09063]
Tfe3 (103741661): transcription factor binding to IGHM enhancer 3 [K09105]
Mycn (103739394): v-myc avian myelocytomatosis viral oncogene neuroblastoma derived homolog [K09109]
Kmt2a (103748298): lysine methyltransferase 2A [K09186; EC 2.1.1.354]
Wt1 (103748712): Wilms tumor 1 [K09234]
Rel (103743261): REL proto-oncogene, NF-kB subunit [K09254]
Runx2 (103730759): runt related transcription factor 2 [K09278]
Hmga2 (103730900): high mobility group AT-hook 2 [K09283]
Pax8 (103750879): paired box 8 [K09293]
Zeb1 (103747999): zinc finger E-box binding homeobox 1 [K09299]
Tlx1 (103743998): T-cell leukemia homeobox 1 [K09340]
Pbx1 (103746118): PBX homeobox 1 [K09355]
Pax7 (103724704): paired box 7 [K09381]
Pax3 (103727770): paired box 3 [K09381]
Pax5 (103745723): paired box 5 [K09383]
Etv1 (103730159): ETS variant 1 [K09431]
Erg (103728913): ERG, ETS transcription factor [K09435]
Fli1 (103740683): Fli-1 proto-oncogene, ETS transcription factor [K09436]
Fev (103727813): FEV, ETS transcription factor [K09437]
Spi1 (103742512): Spi-1 proto-oncogene [K09438]
Mitf (103729150): melanogenesis associated transcription factor [K09455]
Tmprss2 (103729360): transmembrane protease, serine 2 [K09633; EC 3.4.21.122]
Cxcl8 (103742429): C-X-C motif chemokine ligand 8 [K10030]
Cebpb (103735784): CCAAT/enhancer binding protein beta [K10048]
Cebpe (103739467): CCAAT/enhancer binding protein epsilon [K10051]
Runx1t1 (103729546): RUNX1 translocation partner 1 [K10053]
Pml (103736862): promyelocytic leukemia [K10054; EC 2.3.2.-]
Zbtb16 (103733862): zinc finger and BTB domain containing 16 [K10055]
Jup (103735869): junction plakoglobin [K10056]
Igfbp3 (103741431): insulin like growth factor binding protein 3 [K10138]
Ddb2 (103742505): damage specific DNA binding protein 2 [K10140]
Ccnd2 (103727547): cyclin D2 [K10151]
Zbtb17 (103725326): zinc finger and BTB domain containing 17 [K10500]
Mpo (103741805): myeloperoxidase [K10789; EC 1.11.2.2]
H3f3a (103725105): H3 histone, family 3A [K11253]
103725771: histone H3.3-like [K11253]
103728671: histone H3 [K11253]
103728672: histone H3.1 [K11253]
103729037: histone H3.3C-like [K11253]
103729054: histone H3.1 [K11253]
103732026: histone H3.3-like [K11253]
H3f3b (103732716): H3 histone, family 3B [K11253]
103733091: uncharacterized LOC103733091 [K11253]
103733093: uncharacterized LOC103733093 [K11253]
103733102: histone H3 [K11253]
103733114: histone H3-like [K11253]
103733118: histone H3 [K11253]
103736648: histone H3.3-like [K11253]
103740671: histone H3.3-like [K11253]
103742647: histone H3-like [K11253]
103742648: histone H3-like [K11253]
103742649: histone H3 [K11253]
Supt3h (103730758): SPT3 homolog, SAGA and STAGA complex component [K11313]
Dot1l (103737299): DOT1 like histone lysine methyltransferase [K11427; EC 2.1.1.360]
Kdm6a (103731790): lysine demethylase 6A [K11447; EC 1.14.11.68]
Jmjd1c (103737479): jumonji domain containing 1C [K11449; EC 1.14.11.-]
Bmi1 (103732985): BMI1 proto-oncogene, polycomb ring finger [K11459]
Sin3a (103743531): SIN3 transcription regulator family member A [K11644]
Ddx5 (103740926): DEAD-box helicase 5 [K12823; EC 5.6.2.7]
Fus (103726321): FUS RNA binding protein [K13098]
Prcc (103750277): proline-rich protein PRCC [K13105]
Ewsr1 (103740474): EWS RNA binding protein 1 [K13209]
Bak1 (103739733): BCL2 antagonist/killer 1 [K14021]
Nfkbiz (103736311): NFKB inhibitor zeta [K14242]
103740795: TATA-binding protein-associated factor 2N [K14651]
Taf15 (103746045): TATA-box binding protein associated factor 15 [K14651]
Men1 (103738777): menin 1 [K14970]
Aff1 (103748967): AF4/FMR2 family member 1 [K15184]
Mllt1 (103737384): MLLT1, super elongation complex subunit [K15187]
Mllt3 (103743956): MLLT3, super elongation complex subunit [K15187]
Ccnt2 (103733590): cyclin T [K15188]
Ccnt1 (103750557): cyclin T [K15188]
Slc45a3 (103725948): solute carrier family 45, member 3 [K15379]
Arnt2 (103750348): aryl hydrocarbon receptor nuclear translocator 2 [K15589]
Etv4 (103738268): ETS variant 4 [K15592]
Etv5 (103726178): ETS variant 5 [K15593]
Lyl1 (103751869): LYL1, basic helix-loop-helix family member [K15604]
Klf3 (103734334): Kruppel like factor 3 [K15605]
Tlx3 (103748182): T-cell leukemia homeobox 3 [K15607]
Pbx3 (103727072): PBX homeobox 3 [K15610]
Lmo2 (103748904): LIM domain only 2 [K15612]
Meis1 (103734745): Meis homeobox 1 [K15613]
Six1 (103739182): SIX homeobox 1 [K15614]
Six4 (103739179): SIX homeobox 4 [K15615]
Eya1 (103746608): EYA transcriptional coactivator and phosphatase 1 [K15616; EC 3.1.3.48]
Ldb1 (103744012): LIM domain binding 1 [K15617]
Bcl6 (103739331): B-cell CLL/lymphoma 6 [K15618]
Spint1 (103744920): serine peptidase inhibitor, Kunitz type 1 [K15619]
Baiap3 (103752417): BAI1-associated protein 3 [K15621]
Mlf1 (103737625): myeloid leukemia factor 1 [K15622]
Ss18l1 (103742231): SS18L1, nBAF chromatin remodeling complex subunit [K15623]
Ss18 (103745685): SS18, nBAF chromatin remodeling complex subunit [K15623]
103741689: protein SSX [K15624]
Nupr1 (103726429): nuclear protein 1, transcriptional regulator [K15626]
Aspscr1 (103730140): tether containing UBX domain for GLUT4 [K15627]
Birc2 (103731538): baculoviral IAP repeat-containing protein 2 [K16060]
Birc3 (103746493): baculoviral IAP repeat containing 3 [K16060]
Hoxa10 (103740821): homeobox A10 [K17443]
Id2 (103747636): inhibitor of DNA binding 2, HLH protein [K17693]
Dusp6 (103726469): dual specificity phosphatase 6 [K21946; EC 3.1.3.16, 3.1.3.48]
Hoxa9 (103740819): homeobox A9 [K21950]
Hoxa11 (103740822): homeobox A11 [K21951]
Bcl11b (103727660): B-cell CLL/lymphoma 11B [K22046]

The pathway described above: Transcriptional misregulation in cancer - Nannospalax galili (Upper Galilee mountains blind mole rat)
KEGG pathway ngi05202
Class: Human Diseases > Cancer: overview

In tumor cells, genes encoding transcription factors (TFs) are often amplified, deleted, rearranged via chromosomal translocation and inversion, or subjected to point mutations that result in a gain- or loss-of- function. In hematopoietic cancers and solid tumors, the translocations and inversions increase or deregulate transcription of the oncogene. Recurrent chromosome translocations generate novel fusion oncoproteins, which are common in myeloid cancers and soft-tissue sarcomas. The fusion proteins have aberrant transcriptional function compared to their wild-type counterparts. These fusion transcription factors alter expression of target genes, and thereby result in a variety of altered cellular properties that contribute to the tumourigenic process.
